Alpha-ribazole biosynthesis in Gordonibacter pamelaeae

Class: Nucleoside biosynthesis. Proteins placed by automatic annotation (unreviewed entries).

Sub-pathway: alpha-ribazole from 5,6-dimethylbenzimidazole
Step 1 of 2: nicotinate-nucleotide--dimethylbenzimidazole phosphoribosyltransferase (EC 2.4.2.21). Genes: cobT (C1877_05535, A0A369M2F5)
  5,6-dimethylbenzimidazole + nicotinate beta-D-ribonucleotide = alpha-ribazole 5'-phosphate + nicotinate + H(+) [RHEA:11196]
